One subsystem of EMBL GEMs Sphingomonas hengshuiensis WHSC 8, a genome-scale metabolic model of Sphingomonas hengshuiensis WHSC 8: 3 reactions and 4 genes.
The model file names no subsystems; reactions are grouped by the subsystem or pathway that their identifiers have in BiGG, VMH, KEGG or MetaCyc, so a group may be only a fragment of its pathway.

- L-Alanine + H2O + NAD+ -> H+ + NADH + Ammonium + Pyruvate in the cytosol. L-alanine dehydrogenase (EC 1.4.1.1), encoded by WP_044332293.1.
- N2-Acetyl-L-ornithine + L-Glutamate <-> N-Acetyl-L-glutamate + Ornithine in the cytosol. Ornithine transacetylase (EC 2.3.1.35), encoded by WP_044331665.1 or WP_044334353.1.
- ATP + CoA + 4-Hydroxyphenylacetate -> AMP + Diphosphate + 4 Hydroxyphenylacetyl CoA C29H42N7O18P3S in the cytosol. Phenylacetate-CoA ligase (hydroxyphenylacetate) (EC 6.2.1.-), encoded by WP_044330680.1.

Subsystem: Amino Acid Metabolism